# Fructose and mannose metabolism - Spiribacter sp. 2438
KEGG pathway spiz00051
Organism: Spiribacter sp. 2438 (Prokaryotes > Bacteria > other Gammaproteobacteria > Spiribacter)
Projected from a reference pathway through KEGG orthologs, so not all of it need apply to this organism.
Class: Metabolism > Carbohydrate metabolism

## GDP-Man biosynthesis, Fru-6P => GDP-Man (module M01000, complete in this genome)
(1) D-Fructose 6-phosphate <=> D-Mannose 6-phosphate. D-Mannose 6-phosphate <=> D-Fructose 6-phosphate (R00772, EC 5.3.1.8). Catalysed by mannose-1-phosphate guanylyltransferase / mannose-6-phosphate isomerase: GJ672_08170.
(2) D-Mannose 6-phosphate <=> D-Mannose 1-phosphate (R01818, EC 5.4.2.8). Catalysed by phosphomannomutase: GJ672_09185; phosphomannomutase / phosphoglucomutase: GJ672_01080.
(3) D-Mannose 1-phosphate => GDP-mannose. GTP + D-Mannose 1-phosphate <=> Diphosphate + GDP-mannose (R00885, EC 2.7.7.13). Catalysed by mannose-1-phosphate guanylyltransferase / mannose-6-phosphate isomerase: GJ672_08170.

## Further reactions
* D-Fructose 6-phosphate => D-Fructose 1,6-bisphosphate. ATP + D-Fructose 6-phosphate <=> ADP + D-Fructose 1,6-bisphosphate (R00756, EC 2.7.1.11). Catalysed by ATP-dependent phosphofructokinase / diphosphate-dependent phosphofructokinase: GJ672_08595.
* D-Fructose 6-phosphate <=> D-Fructose 1,6-bisphosphate. Diphosphate + D-Fructose 6-phosphate <=> Orthophosphate + D-Fructose 1,6-bisphosphate (R00764, EC 2.7.1.90). Catalysed by ATP-dependent phosphofructokinase / diphosphate-dependent phosphofructokinase: GJ672_08595.
* D-Fructose 1,6-bisphosphate <=> D-Glyceraldehyde 3-phosphate. D-Fructose 1,6-bisphosphate <=> Glycerone phosphate + D-Glyceraldehyde 3-phosphate (R01068, EC 4.1.2.13). Catalysed by fructose-bisphosphate aldolase, class I: GJ672_04385.
* D-Glyceraldehyde 3-phosphate <=> Glycerone phosphate (R01015, EC 5.3.1.1). Catalysed by triosephosphate isomerase (TIM): GJ672_03070.
* D-Fructose 1-phosphate <=> Glycerone phosphate + D-Glyceraldehyde (R02568, EC 4.1.2.13). Catalysed by fructose-bisphosphate aldolase, class I: GJ672_04385.
* D-Mannose => D-Mannose 6-phosphate. Protein N(pi)-phospho-L-histidine + D-Mannose <=> Protein histidine + D-Mannose 6-phosphate (R02630, EC 2.7.1.191). Catalysed by mannose PTS system EIIA component: GJ672_07885.

## Modules complete in this genome
* GDP-Man biosynthesis, Fru-6P => GDP-Man (M01000)
